Organism: Parashewanella curva. Proteins placed by automatic annotation (unreviewed entries).

Sub-pathway: (R)-pantoate from 3-methyl-2-oxobutanoate
Step 1 of 2: 3-methyl-2-oxobutanoate hydroxymethyltransferase (EC 2.1.2.11). Genes: panB (D5018_08170, A0A3L8PZM0)
  (6R)-5,10-methylene-5,6,7,8-tetrahydrofolate + 3-methyl-2-oxobutanoate + H2O = 2-dehydropantoate + (6S)-5,6,7,8-tetrahydrofolate [RHEA:11824]
Step 2 of 2: 2-dehydropantoate 2-reductase (EC 1.1.1.169). Genes: D5018_08070 (A0A3L8PY32)
  (R)-pantoate + NADP(+) = 2-dehydropantoate + NADPH + H(+) [RHEA:16233]

Sub-pathway: (R)-pantothenate from (R)-pantoate and beta-alanine
Step 1 of 1: pantoate--beta-alanine ligase (AMP-forming) (EC 6.3.2.1). Genes: panC (D5018_08175, A0A3L8PY49)
  (R)-pantoate + beta-alanine + ATP = (R)-pantothenate + AMP + diphosphate + H(+) [RHEA:10912]

Pathway: (R)-pantothenate biosynthesis (cofactor biosynthesis) in Parashewanella curva.
